pelargonidin conjugates biosynthesis

Organism: Zea mays CML247
Source: MaizeGDB_E2P2_CML247 E2P2 pathway table (computationally predicted pathway/genome database)

Identifier: PWY-5139
Pathway class: Anthocyanin Biosynthesis
Linked pathways: pelargonidin-3,5-di-O-β-D-glucoside -> salvianin biosynthesis
Expected taxonomic range: Magnoliopsida
Expected taxonomic range: Magnoliopsida
References: PMID 10066805, 10845463, 12481098, 11905966, 751641, 680134

Summary (from the reference record of this pathway):
General background: Anthocyanins are produced in two distinguished sets of reactions, the first one (early-stage) leading to the first stable anthocyanidin, i.e. anthocyanidin-3-O-glucosides (anthocyanin biosynthesis) and the second one (late-stage) comprising further modification of those compounds such as glycosylation, acylation and methylation (this pathway). These late-stage reactions are concerned with fine adjustment for a variety of floral color which is diverse and less understood than the steps involved in the early-stage reactions [PMID 10066805] [PMID 10845463]. The decoration of pelargonidin (this pathway) is typical for a variety of plants such as Perilla frutescens, Verbena hybrida, Silene dioica [PMID 10066805] and Dahlia variabilis [PMID 12481098]. Many of the above mentioned plants are characterized by anthocyanins that are intermediately 5-O-glucosylated. About the pathway: All the modifications of the anthocyanidin-3-O-glucosides contribute to the stability of the anthocyanins and/or the refinement of the colors which appear in flowers and fruits. The 5-O-glucosylation of anthocyanidin-3-O-glucosides, catalyzed by the anthocyanin 5-O-glucosyltransferase (5-GT) does not significantly change the color of anthocyanins but is important for further modification of anthocyanin molecules [PMID 11905966] [PMID 10066805]. It has been discussed that these modifications increase the stability and color variation towards purple hues by inter- and intramolecular stacking of the anthocyanins with polyphenols. A significant contribution to intensification of color and color shift towards blue is accomplished by aromatic acylation with hydroxycinnamic acids of the anthocyanin molecules due to a bathochromic shift. The enzyme catalyzing this step, anthocyanin 3-O-glucoside-6"-O-acyltransferase has been characterized in Perilla frutescens [PMID 10845463]. The exact metabolic succession of aromatic acylation (C-ring 3-position, A-ring 5-position) of the anthocyanin glucosides (mono-, diglucoside) is not known and may depend on the species involved (compare salvianin biosynthesis and gentiodelphin biosynthesis). The other type of acylation that commonly contributes to furnish anthocyanins and many other secondary metabolites, i.e. aliphatic acylation, such as malonylation is thought to enhance pigment solubility in water, protect the anthocyanins from enzymatic degradation and facilitates the uptake of anthocyanins into vacuoles. The malonylation of anthocyanins, for instance catalyzed by the anthocyanidin 3-O-glucoside-6"-O-malonyltransferase [PMID 12481098] generally occurs under strict regiocontrol during the late stage of their biosynthesis. Other modifications of the anthocyanins involve further glycosylations catalyzed by anthocyanidin 3-O-glucoside-6"-O-rhamnosyltransferase and anthocyanidin 3-O-rutinoside-5-O-glucosyltransferase [PMID 751641]. Rhamnosylation appears to be a frequent step altering the structure of compounds and the nucleoside has been shown to be produced in plants, e.g. in red campion [PMID 680134].

Reactions in order:
1. UDP-β-L-rhamnose + pelargonidin-3-O-β-D-glucoside => pelargonidin-3-O-rutinoside + UDP + H+ (EC 2.4.1.-; RXN-7830)
   no enzyme is linked to this step in the database
2. UDP-α-D-glucose + pelargonidin-3-O-rutinoside => pelargonidin-3-O-rutinoside-5-O-β-D-glucoside + UDP + H+ (EC 2.4.1.116; RXN-7832)
   enzyme: cyanidin 3-O-rutinoside 5-O-glucosyltransferase, encoded by Zm00023ab167630, Zm00023ab202160
3. pelargonidin-3-O-β-D-glucoside + UDP-α-D-glucose => pelargonidin-3,5-di-O-β-D-glucoside + UDP (EC 2.4.1; RXN-7828)
   no enzyme is linked to this step in the database
4. pelargonidin-3-O-β-D-glucoside + malonyl-CoA => pelargonidin-3-O-(6-O-malonyl-β-D-glucoside) + coenzyme A (EC 2.3.1.171; RXN-7834)
   no enzyme is linked to this step in the database
5. pelargonidin-3-O-β-D-glucoside + (E)-caffeoyl-CoA => pelargonidin 3-O-β-D-caffeoylglucoside + pelargonidin 3-O-β-D-caffeoylglucoside + coenzyme A (EC 2.3.1; RXN-7997)
   no enzyme is linked to this step in the database
6. (E)-4-coumaroyl-CoA + pelargonidin-3-O-β-D-glucoside => pelargonidin 3-O-β-D-p-coumaroylglucoside + coenzyme A (EC 2.3.1.-; RXN-7998)
   no enzyme is linked to this step in the database

Genes (2): Zm00023ab167630, Zm00023ab202160
